Cell wall organisation > cutin and suberin > cutin polyester biosynthesis > lysophospholipase (BDG)
Glycine max, MapMan bin assignment (PLAZA 5.0)

Identifier: 21.9.5.1
Parent bin: Cell wall organisation > cutin and suberin > cutin polyester biosynthesis

Genes assigned to this bin (4):
Glyma.03G007000, Glyma.20G217600, LOC100811400, LOC100775258
